A KEGG organism pathway
Organism: Ailuropoda melanoleuca (giant panda) (Eukaryotes > Animals > Mammals > Carnivora)
Projected from a reference pathway through KEGG orthologs, so not all of it need apply to this organism.

## Interactions and regulation (reference wiring, genes placed by orthology)
* L-Glutamate is linked to GRM1/GRM5, GRM3 group (GRM3, GRM2, GRM4, GRM6, GRM8, GRM7), GRIN3A group (GRIN3A, GRIN3B, GRIN1, GRIN2A, GRIN2B, GRIN2C, GRIN2D), GRIA1 group (GRIA1, GRIA2, GRIA3, GRIA4), GRIK1 group (GRIK1, GRIK2, GRIK3, GRIK4, GRIK5) and SLC1A1 group (SLC1A1, SLC1A2, SLC1A3, SLC1A6, SLC1A7) (relation type not given).
* GRM1/GRM5 activates GNAQ and 100469231 [GNAS]/100473680 [GNAS].
* GNAQ activates PLCB3 group (PLCB3, PLCB2, PLCB4, PLCB1).
* PLCB3 group is linked to PRKCA/PRKCB/PRKCG via Diacylglycerol.
* 100469231 [GNAS]/100473680 [GNAS] activates ADCY1 group (ADCY1, ADCY2, ADCY3, ADCY5, ADCY6, ADCY7, ADCY8, ADCY9, ADCY4).
* ADCY1 group is linked to PRKX/PRKACA/PRKACB via 3',5'-Cyclic AMP.
* GRM3 group activates GNB5 group (GNB5, GNAI3, GNAI2, GNAI1, GNAO1, GNB1, GNB2, GNB3, GNG3, GNG4, GNG5, GNG7, GNG10, GNG11, GNGT1, GNGT2, GNG13, GNG2, GNG14, GNG12, GNB4, GNG8, 100467278 [GNG5], 105236905 [GNG10]).
* GNB5 group inhibits ADCY2 group (ADCY1, ADCY2, ADCY3, ADCY5, ADCY6, ADCY7, ADCY8, ADCY9, ADCY4, GABRR1, GABRR2, GABRR3).
* Calcium cation/Sodium cation is linked to GRIN3A group (relation type not given).
* Sodium cation is linked to GRIA1 group (relation type not given).
* L-Adrenaline/L-Noradrenaline is linked to ADRA1D group (ADRA1D, ADRA1B, ADRA1A, 117801375 [ADRA1B]), ADRB1/ADRB2, ADRA2A/ADRA2B/ADRA2C and SLC6A2 (relation type not given).
* ADRA1D group activates GNA11/GNAQ.
* GNA11/GNAQ activates PLCB3 group.
* ADRA2A/ADRA2B/ADRA2C activates GNB5 group.
* GNB5 group inhibits ADCY1 group.
* ADRB1/ADRB2 activates 100469231 [GNAS]/100473680 [GNAS].
* L-Adrenaline/L-Noradrenaline is linked to SLC18A1/SLC18A2 (relation type not given).
* Sodium cation/Calcium cation is linked to GRIK1 group (relation type not given).
* L-Glutamate is linked to SLC17A8/SLC17A7/SLC17A6 (relation type not given).
* Histamine is linked to HRH1, HRH2 and HRH3 (relation type not given).
* HRH3 activates GNB5 group.
* HRH2 activates 100469231 [GNAS]/100473680 [GNAS].
* HRH1 activates GNA11/GNAQ.
* Histamine is linked to SLC18A1/SLC18A2 (relation type not given).
* 4-Aminobutanoate is linked to GABBR2/GABBR1, GABRR1 group (GABRR1, GABRR2, GABRR3, GABRA4, GABRA2, GABRA3, GABRA5, GABRA6, GABRA1, GABRB1, GABRB3, GABRB2, GABRD, GABRE, GABRG1, GABRG2, GABRG3, GABRP, GABRQ) and SLC6A1 group (SLC6A1, SLC6A11, SLC6A12, SLC6A13) (relation type not given).
* GABBR2/GABBR1 activates GNB5 group.
* Glycine is linked to GLRA1/GLRB/GLRA3 and SLC6A9/SLC6A5 (relation type not given).
* Cl- is linked to GLRA1/GLRB/GLRA3 (relation type not given).
* 4-Aminobutanoate is linked to SLC32A1 (relation type not given).
* ATP/ADP/UTP is linked to P2RY1 group (P2RY1, P2RY2, P2RY4, P2RY6, PPAN, P2RY11, 100475144 [P2RY6]) (relation type not given).
* P2RY1 group activates GNA11/GNAQ.
* ATP is linked to PPAN/P2RY11 (relation type not given).
* PPAN/P2RY11 activates 100469231 [GNAS]/100473680 [GNAS].
* Acetylcholine is linked to CHRM1 group (CHRM1, CHRM3, CHRM5, 100471500 [CHRM3]), CHRM2/CHRM4 and CHRNA4 group (CHRNA4, CHRNA7, CHRNB2, CHRNA6, 100484533 [CHRNA3], 100484783 [CHRNB4]) (relation type not given).
* CHRM2/CHRM4 activates GNB5 group.
* CHRM1 group activates GNA11/GNAQ.
* Glycine is linked to SLC32A1 (relation type not given).
* ADP/UDP-glucose is linked to P2RY13/P2RY12/P2RY14 (relation type not given).
* P2RY13/P2RY12/P2RY14 activates GNB5 group.
* ATP is linked to P2RX1 group (P2RX1, P2RX3, P2RX4, P2RX5, P2RX6) (relation type not given).
* ATP is linked to ADORA1 (relation type not given).
* ADORA1 activates 100469231 [GNAS]/100473680 [GNAS].
* Adenosine is linked to ADORA2A/ADORA2B (relation type not given).
* ADORA2A/ADORA2B activates GNB5 group.
* Sodium cation/Calcium cation is linked to P2RX1 group (relation type not given).
* ACHE is linked to CHAT/100475264 [CHAT] via Choline.
* CHAT/100475264 [CHAT] is linked to SLC18A3 via Acetylcholine.
* Sodium cation/Calcium cation is linked to CHRNA4 group (relation type not given).
* POMC activates MC3R/MC4R.
* MC3R/MC4R activates 100469231 [GNAS]/100473680 [GNAS].
* ATP is linked to SLC17A9 (relation type not given).
* Dopamine is linked to DRD1, DRD5, DRD2/DRD3/DRD4 and SLC6A3 (relation type not given).
* DRD1 activates GNAQ.
* DRD2/DRD3/DRD4 activates GNB5 group.
* GNB5 group inhibits ADCY5.
* DRD5 activates GNAL/100469231 [GNAS]/100473680 [GNAS].
* GNAL/100469231 [GNAS]/100473680 [GNAS] activates ADCY5.
* ADCY5 is linked to PRKX/PRKACA/PRKACB via 3',5'-Cyclic AMP.
* Dopamine is linked to SLC18A1/SLC18A2 (relation type not given).
* AGRP inhibits MC3R/MC4R.
* POMC activates OGFRL1 group (OGFRL1, OGFR, OPRD1, OPRK1, OPRL1, OPRM1).
* OGFRL1 group activates GNB5 group.
* PDYN activates OGFRL1 group.
* PENK activates OGFRL1 group.
* TAC4/TAC1 activates TACR1.
* TACR1 activates GNA11/GNAQ.
* Serotonin is linked to HTR2C/HTR2B/HTR2A, HTR4/HTR6/HTR7, HTR1D group (HTR1D, HTR1A, HTR1F, HTR1B, HTR1E, HTR5A, 100467594 [HTR5]), HTR3B group (HTR3B, 100466310 [HTR3], 100473349 [HTR3], 100474183 [HTR3], 100477001 [HTR3], 117804473 [HTR3]) and SLC6A4 (relation type not given).
* HTR1D group activates GNB5 group.
* HTR4/HTR6/HTR7 activates 100469231 [GNAS]/100473680 [GNAS].
* HTR2C/HTR2B/HTR2A activates GNA11/GNAQ.
* TAC1 activates TACR2.
* TACR2 activates GNA11/GNAQ.
* Sodium cation is linked to HTR3B group (relation type not given).
* Serotonin is linked to SLC18A1/SLC18A2 (relation type not given).

## Genes
* 100475264: choline O-acetyltransferase-like [K00623; EC 2.3.1.6]
* CHAT (105240673): choline O-acetyltransferase [K00623; EC 2.3.1.6]
* ACHE (100482126): acetylcholinesterase-like [K01049; EC 3.1.1.7]
* PRKCA (100477326): protein kinase C alpha type-like [K02677; EC 2.7.11.13]
* PRKCB (100478007): protein kinase C beta type-like [K02677, K19662; EC 2.7.11.13, 2.7.11.13]
* PRKCG (100484719): protein kinase C gamma type-like [K02677, K19663; EC 2.7.11.13, 2.7.11.13]
* CHRM1 (100481445): muscarinic acetylcholine receptor M1-like [K04129]
* CHRM2 (100483729): muscarinic acetylcholine receptor M2-like [K04130]
* 100471500: muscarinic acetylcholine receptor M3-like [K04131]
* CHRM3 (109488507): muscarinic acetylcholine receptor M3 isoform X1 [K04131]
* CHRM4 (100479242): muscarinic acetylcholine receptor M4 [K04132]
* CHRM5 (100480193): muscarinic acetylcholine receptor M5-like [K04133]
* ADRA1A (100479899): alpha-1A adrenergic receptor-like [K04135]
* ADRA1B (100482658): adrenoceptor alpha 1B [K04136]
* 117801375: alpha-1B adrenergic receptor-like [K04136]
* ADRA1D (100474572): alpha-1D adrenergic receptor-like [K04137]
* ADRA2A (100474011): alpha-2A adrenergic receptor-like [K04138]
* ADRA2B (100478006): adrenoceptor alpha 2B [K04139]
* ADRA2C (100467814): alpha-2C adrenergic receptor-like [K04140]
* ADRB1 (100471252): LOW QUALITY PROTEIN: beta-1 adrenergic receptor [K04141]
* ADRB2 (100474451): beta-2 adrenergic receptor-like [K04142]
* DRD1 (100480500): D(1A) dopamine receptor-like [K04144]
* DRD2 (100468533): D(2) dopamine receptor-like [K04145]
* DRD3 (100474054): D(3) dopamine receptor-like [K04146]
* DRD4 (105242158): dopamine receptor D4 [K04147]
* HRH1 (100471067): histamine H1 receptor-like [K04149]
* HRH2 (100480755): histamine H2 receptor-like [K04150]
* HRH3 (100473700): histamine receptor H3 [K04151]
* HTR1D (100467074): 5-hydroxytryptamine receptor 1D-like [K04153]
* HTR1A (100471637): 5-hydroxytryptamine receptor 1A-like [K04153]
* HTR1F (100476338): 5-hydroxytryptamine (serotonin) receptor 1F, G protein-coupled [K04153]
* HTR1B (100478440): 5-hydroxytryptamine (serotonin) receptor 1B, G protein-coupled [K04153]
* HTR1E (100480441): 5-hydroxytryptamine receptor 1E-like [K04153]
* HTR2C (100464098): 5-hydroxytryptamine receptor 2C-like [K04157]
* HTR2B (100466077): 5-hydroxytryptamine (serotonin) receptor 2B, G protein-coupled [K04157]
* HTR2A (100483987): 5-hydroxytryptamine receptor 2A-like [K04157]
* HTR4 (100468962): 5-hydroxytryptamine receptor 4-like [K04160]
* 100467594: 5-hydroxytryptamine receptor 5B-like [K04161]
* HTR5A (100482203): 5-hydroxytryptamine receptor 5A-like [K04161]
* HTR6 (100483737): 5-hydroxytryptamine receptor 6-like [K04162]
* HTR7 (100464818): 5-hydroxytryptamine receptor 7-like [K04163]
* MC3R (100469853): melanocortin receptor 3-like [K04201]
* MC4R (100474731): melanocortin receptor 4-like [K04202]
* OPRD1 (100481723): delta-type opioid receptor-like [K04213]
* OPRK1 (100478111): kappa-type opioid receptor-like [K04214]
* OPRM1 (100465459): mu-type opioid receptor-like [K04215]
* OPRL1 (100469952): nociceptin receptor-like [K04216]
* TACR1 (100477723): substance-P receptor-like [K04222]
* TACR2 (100475693): substance-K receptor-like [K04223]
* ADORA1 (100482278): adenosine receptor A1-like [K04265]
* ADORA2A (100478431): adenosine receptor A2a-like [K04266]
* ADORA2B (100464166): adenosine receptor A2b-like [K04267]
* P2RY2 (100476039): p2Y purinoceptor 2-like [K04269]
* P2RY1 (100469491): p2Y purinoceptor 1-like [K04270]
* P2RY4 (100478065): p2Y purinoceptor 4-like [K04271]
* 100475144: LOW QUALITY PROTEIN: P2Y purinoceptor 3-like [K04272]
* P2RY6 (100481069): p2Y purinoceptor 6-like [K04272]
* P2RY12 (100467982): P2Y purinoceptor 12 [K04298]
* P2RY14 (100467223): p2Y purinoceptor 14-like [K04299]
* PRKX (100467490): serine/threonine-protein kinase PRKX-like [K04345; EC 2.7.11.11]
* PRKACA (100468252): cAMP-dependent protein kinase catalytic subunit alpha-like [K04345; EC 2.7.11.11]
* PRKACB (100469628): cAMP-dependent protein kinase catalytic subunit beta-like [K04345; EC 2.7.11.11]
* GNG14 (100477221): guanine nucleotide-binding protein G(I)/G(S)/G(O) subunit gamma-12-like [K04347]
* GNG12 (100477225): guanine nucleotide-binding protein G(I)/G(S)/G(O) subunit gamma-12 isoform X1 [K04347]
* GNAO1 (100466130): guanine nucleotide-binding protein G(o) subunit alpha isoform X2 [K04534]
* GNB1 (100474825): guanine nucleotide-binding protein G(I)/G(S)/G(T) subunit beta-1-like [K04536]
* GNB2 (100484553): guanine nucleotide-binding protein G(I)/G(S)/G(T) subunit beta-2-like [K04537]
* GNB4 (100480040): guanine nucleotide binding protein (G protein), beta polypeptide 4 [K04538]
* GNB5 (100467255): guanine nucleotide binding protein (G protein), beta 5 [K04539]
* GNG3 (100483209): guanine nucleotide-binding protein G(I)/G(S)/G(O) subunit gamma-3-like [K04540]
* GNG4 (100468197): guanine nucleotide-binding protein G(I)/G(S)/G(O) subunit gamma-4-like [K04541]
* 100467278: guanine nucleotide-binding protein G(I)/G(S)/G(O) subunit gamma-5-like [K04542]
* GNG5 (100476938): guanine nucleotide-binding protein G(I)/G(S)/G(O) subunit gamma-5-like [K04542]
* GNG7 (100483125): guanine nucleotide-binding protein G(I)/G(S)/G(O) subunit gamma-7-like [K04543]
* GNG8 (100471622): guanine nucleotide-binding protein G(I)/G(S)/G(O) subunit gamma-8-like [K04544]
* GNG10 (105236417): guanine nucleotide-binding protein G(I)/G(S)/G(O) subunit gamma-10 [K04545]
* 105236905: guanine nucleotide-binding protein G(I)/G(S)/G(O) subunit gamma-10 [K04545]
* GNG11 (100475394): guanine nucleotide-binding protein G(I)/G(S)/G(O) subunit gamma-11-like [K04546]
* GNG13 (100476214): guanine nucleotide-binding protein G(I)/G(S)/G(O) subunit gamma-13-like [K04547]
* GNGT1 (100475635): guanine nucleotide-binding protein G(T) subunit gamma-T1-like [K04548]
* GNGT2 (100476550): guanine nucleotide-binding protein G(I)/G(S)/G(O) subunit gamma-T2-like [K04549]
* GRM1 (100479929): glutamate receptor, metabotropic 1 [K04603]
* GRM5 (100466868): metabotropic glutamate receptor 5-like [K04604]
* GRM3 (100474356): glutamate receptor, metabotropic 3 [K04605, K04606]
* GRM2 (100475146): glutamate receptor, metabotropic 2 [K04605]
* GRM4 (100470828): metabotropic glutamate receptor 4-like [K04607]
* GRM6 (100471025): metabotropic glutamate receptor 6-like [K04608]
* GRM8 (100472571): glutamate receptor, metabotropic 8 [K04608, K04610]
* GRM7 (105240215): metabotropic glutamate receptor 7 isoform X1 [K04609]
* GABBR2 (100476699): gamma-aminobutyric acid (GABA) B receptor, 2 [K04615]
* GABBR1 (100480290): gamma-aminobutyric acid type B receptor subunit 1-like [K04615]
* GNAI3 (100466408): guanine nucleotide-binding protein G(i) subunit alpha [K04630]
* GNAI2 (100471767): guanine nucleotide binding protein (G protein), alpha inhibiting activity polypeptide 2 [K04630]
* GNAI1 (100484933): guanine nucleotide-binding protein G(i) subunit alpha-1-like [K04630]
* 100469231: neuroendocrine secretory protein 55 [K04632]
* 100473680: guanine nucleotide-binding protein G(s) subunit alpha isoforms XLas-like [K04632]
* GNAL (100479878): guanine nucleotide binding protein (G protein), alpha activating activity polypeptide, olfactory type [K04633]
* GNAQ (100464853): guanine nucleotide-binding protein G(q) subunit alpha-like [K04634]
* GNA11 (100469689): guanine nucleotide-binding protein subunit alpha-11-like [K04635]
* 100484533: neuronal acetylcholine receptor subunit alpha-3-like [K04805]
* CHRNA4 (100471388): cholinergic receptor nicotinic alpha 4 subunit [K04806]
* CHRNA6 (100470009): cholinergic receptor, nicotinic, alpha 6 (neuronal) [K04808]
* CHRNA7 (100469287): cholinergic receptor, nicotinic, alpha 7 (neuronal) [K04809]
* CHRNB2 (100470525): cholinergic receptor, nicotinic, beta 2 (neuronal) [K04813]
* 100484783: neuronal acetylcholine receptor subunit beta-4-like [K04815]
* 100466310: LOW QUALITY PROTEIN: 5-hydroxytryptamine receptor 3D-like [K04819]
* HTR3B (100468950): 5-hydroxytryptamine receptor 3B [K04819]
* 100473349: 5-hydroxytryptamine receptor 3E isoform X2 [K04819]
* 100474183: 5-hydroxytryptamine receptor 3C [K04819]
* 100477001: 5-hydroxytryptamine receptor 3A [K04819]
* 117804473: LOW QUALITY PROTEIN: 5-hydroxytryptamine receptor 3E-like [K04819]
* SLC6A1 (100481037): sodium- and chloride-dependent GABA transporter 1 [K05034]
* SLC6A2 (100465372): sodium-dependent noradrenaline transporter isoform X1 [K05035]
* SLC6A3 (100478402): sodium-dependent dopamine transporter [K05036]
* SLC6A4 (100481897): sodium-dependent serotonin transporter isoform X1 [K05037]
* SLC6A9 (100471041): LOW QUALITY PROTEIN: sodium- and chloride-dependent glycine transporter 1 [K05038]
* SLC6A5 (100476964): sodium- and chloride-dependent glycine transporter 2 [K05038]
* SLC6A11 (100480785): sodium- and chloride-dependent GABA transporter 3 isoform X1 [K05044]
* SLC6A12 (100476533): sodium- and chloride-dependent betaine transporter [K05045]
* SLC6A13 (100476282): sodium- and chloride-dependent GABA transporter 2 isoform X1 [K05046]
* GABRA4 (100465826): gamma-aminobutyric acid (GABA) A receptor, alpha 4 [K05175]
* GABRA2 (100466319): gamma-aminobutyric acid receptor subunit alpha-2-like [K05175]
* GABRA3 (100466765): gamma-aminobutyric acid (GABA) A receptor, alpha 3 [K05175]
* GABRA5 (100469857): gamma-aminobutyric acid (GABA) A receptor, alpha 5 [K05175]
* GABRA6 (100480146): gamma-aminobutyric acid (GABA) A receptor, alpha 6 [K05175]
* GABRA1 (100480399): gamma-aminobutyric acid receptor subunit alpha-1-like [K05175]
* GABRB1 (100465575): gamma-aminobutyric acid receptor subunit beta-1-like [K05181]
* GABRB3 (100470111): gamma-aminobutyric acid (GABA) A receptor, beta 3 [K05181]
* GABRB2 (100479540): gamma-aminobutyric acid (GABA) A receptor, beta 2 [K05181]
* GABRD (100474569): gamma-aminobutyric acid receptor subunit delta-like [K05184]
* GABRE (100480140): gamma-aminobutyric acid receptor subunit epsilon-like [K05185]
* GABRG1 (100466095): gamma-aminobutyric acid receptor subunit gamma-1-like [K05186]
* GABRG2 (100483910): gamma-aminobutyric acid receptor subunit gamma-2 isoform X1 [K05186]
* GABRG3 (105238748): gamma-aminobutyric acid receptor subunit gamma-3 isoform X1 [K05186]
* GABRP (100465261): gamma-aminobutyric acid receptor subunit pi-like [K05189]
* GABRR1 (100464251): gamma-aminobutyric acid (GABA) A receptor, rho 1 [K05190]
* GABRR2 (100464503): gamma-aminobutyric acid (GABA) A receptor, rho 2 [K05190]
* GABRR3 (100480344): gamma-aminobutyric acid receptor subunit rho-3-like [K05190]
* GABRQ (105241134): gamma-aminobutyric acid type A receptor theta subunit [K05192]
* GLRA1 (100473634): glycine receptor, alpha 1 [K05193]
* GLRA3 (100476229): glycine receptor, alpha 3 [K05195]
* GLRB (100480924): glycine receptor, beta [K05196]
* GRIA1 (100480860): glutamate receptor 1-like [K05197]
* GRIA2 (100480171): glutamate receptor, ionotropic, AMPA 2 [K05198]
* GRIA3 (100472702): glutamate receptor, ionotropic, AMPA 3 [K05199]
* GRIA4 (100464250): glutamate receptor, ionotropic, AMPA 4 [K05200]
* GRIK1 (100465172): glutamate receptor, ionotropic, kainate 1 [K05201]
* GRIK2 (100466021): glutamate receptor, ionotropic, kainate 5 [K05202]
* GRIK3 (100465431): glutamate receptor [K05203]
* GRIK4 (100466893): glutamate receptor [K05204]
* GRIK5 (100477835): glutamate receptor [K05205]
* GRIN1 (100465687): glutamate receptor, ionotropic, N-methyl D-aspartate 1 [K05208]
* GRIN2A (100469843): glutamate [NMDA] receptor subunit epsilon-1-like [K05209]
* GRIN2B (100466153): glutamate [NMDA] receptor subunit epsilon-2-like [K05210]
* GRIN2C (100475562): glutamate [NMDA] receptor subunit epsilon-3-like [K05211]
* GRIN2D (100473622): glutamate [NMDA] receptor subunit epsilon-4-like [K05212]
* GRIN3A (100474487): glutamate [NMDA] receptor subunit 3A-like [K05213]
* GRIN3B (100484451): LOW QUALITY PROTEIN: glutamate receptor ionotropic, NMDA 3B [K05214]
* P2RX1 (100463691): purinergic receptor P2X, ligand-gated ion channel, 1 [K05215]
* P2RX3 (100476571): purinergic receptor P2X, ligand-gated ion channel, 3 [K05217]
* P2RX4 (100477528): p2X purinoceptor 4-like [K05218]
* P2RX5 (100464947): purinergic receptor P2X, ligand-gated ion channel, 5 [K05219]
* P2RX6 (100471072): p2X purinoceptor 6-like [K05221]
* POMC (100481656): pro-opiomelanocortin-like [K05228]
* AGRP (100464902): agouti-related protein-like [K05231]
* TAC1 (100464159): protachykinin-1-like [K05239]
* TAC3 (100475702): tachykinin-3-like [K05240]
* TAC4 (105239524): tachykinin 4 [K05241]
* SLC1A1 (100484877): excitatory amino acid transporter 3 [K05612]
* SLC1A2 (100475478): excitatory amino acid transporter 2 isoform X1 [K05613]
* SLC1A3 (100479747): excitatory amino acid transporter 1 isoform X1 [K05614]
* SLC1A6 (100484301): LOW QUALITY PROTEIN: excitatory amino acid transporter 4 [K05617]
* SLC1A7 (100464893): excitatory amino acid transporter 5 [K05618]
* DRD5 (100477987): dopamine receptor D5 [K05840]
* PLCB3 (100465232): phospholipase C, beta 3 (phosphatidylinositol-specific) [K05858; EC 3.1.4.11]
* PLCB2 (100474779): phospholipase C, beta 2 [K05858; EC 3.1.4.11]
* PLCB4 (100480603): phospholipase C, beta 4 [K05858; EC 3.1.4.11]
* PLCB1 (100481755): phospholipase C, beta 1 (phosphoinositide-specific) [K05858; EC 3.1.4.11]
* GNB3 (100475485): guanine nucleotide-binding protein G(I)/G(S)/G(T) subunit beta-3-like [K07825]
* GNG2 (100482029): guanine nucleotide-binding protein G(I)/G(S)/G(O) subunit gamma-2-like [K07826]
* ADCY1 (100472777): adenylate cyclase type 1-like [K08041; EC 4.6.1.1]
* ADCY2 (100473195): adenylate cyclase 2 (brain) [K08042; EC 4.6.1.1]
* ADCY3 (100471164): adenylate cyclase 8 (brain) [K08043; EC 4.6.1.1]
* ADCY4 (100471940): adenylate cyclase 4 [K08044; EC 4.6.1.1]
* ADCY5 (100482519): adenylate cyclase 5 [K08045; EC 4.6.1.1]
* ADCY6 (100476922): adenylate cyclase type 6 isoform X2 [K08046; EC 4.6.1.1]
* ADCY7 (100466965): adenylate cyclase type 7-like [K08047; EC 4.6.1.1]
* ADCY8 (100474121): adenylate cyclase 8 (brain) [K08048; EC 4.6.1.1]
* ADCY9 (100476495): adenylate cyclase 9 [K08049; EC 4.6.1.1]
* SLC18A1 (100463950): chromaffin granule amine transporter isoform X1 [K08155]
* SLC18A2 (100473870): synaptic vesicular amine transporter [K08155]
* PPAN (100476971): p2Y purinoceptor 11-like [K08387]
* P2RY11 (117801847): P2Y purinoceptor 11 [K08387]
* P2RY13 (105236306): purinergic receptor P2Y13 [K08388]
* SLC17A8 (100470140): vesicular glutamate transporter 3 isoform X1 [K12302]
* SLC17A7 (100473621): vesicular glutamate transporter 1 isoform X1 [K12302]
* SLC17A6 (100482818): vesicular glutamate transporter 2 isoform X1 [K12302]
* SLC17A9 (100479109): solute carrier family 17 member 9 isoform X2 [K12303]
* SLC5A7 (100465030): high affinity choline transporter 1 [K14387]
* SLC18A3 (100473979): vesicular acetylcholine transporter [K14636]
* SLC32A1 (100472086): vesicular inhibitory amino acid transporter [K15015]
* PDYN (100472600): LOW QUALITY PROTEIN: proenkephalin-B [K15840]
* PENK (100484007): proenkephalin-A [K18832]
* OGFRL1 (100464116): LOW QUALITY PROTEIN: opioid growth factor receptor-like protein 1 [K27951]
* OGFR (105240455): opioid growth factor receptor [K27951]

Name of this pathway: Neuroactive ligand signaling - Ailuropoda melanoleuca (giant panda)
KEGG pathway aml04082
Class: Environmental Information Processing > Signaling molecules and interaction
